DUMP biosynthesis in Acrocarpospora pleiomorpha

Class: Pyrimidine metabolism. Proteins placed by automatic annotation (unreviewed entries).

Sub-pathway: dUMP from dCTP
Step 1 of 1: dCTP deaminase (dUMP-forming) (EC 3.5.4.30). Genes: dcd (Aple_009490, A0A5M3XA94)
  dCTP + 2 H2O = dUMP + NH4(+) + diphosphate [RHEA:19205]

Sub-pathway: dUMP from dCTP (dUTP route)
Step 2 of 2: dUTP diphosphatase (EC 3.6.1.23). Genes: dut (Aple_095920, A0A5M3Y3S5)
  dUTP + H2O = dUMP + diphosphate + H(+) [RHEA:10248]
